Regulon: Kalax.1063s0008 targets (part 1 of 2)
Species: Kalanchoe marnieriana
Database: PlantRegMap
Method: promoter scan with the factor's binding motif, no further support

Genes with the motif in their promoter (1932):
Kalax.0173s0053, Kalax.0863s0010, Kalax.0017s0186, Kalax.0564s0005, Kalax.0042s0048, Kalax.0064s0073, Kalax.0018s0118, Kalax.0092s0001, Kalax.0181s0047, Kalax.0058s0053, Kalax.0266s0035, Kalax.1023s0002, Kalax.0038s0123, Kalax.0060s0107, Kalax.0464s0015, Kalax.0102s0046, Kalax.0235s0043, Kalax.0060s0051, Kalax.0752s0008, Kalax.0267s0046, Kalax.0058s0063, Kalax.0008s0036, Kalax.0048s0113, Kalax.0010s0196, Kalax.0773s0004,
Kalax.0163s0030, Kalax.0086s0095, Kalax.0035s0120, Kalax.0349s0012, Kalax.0244s0015, Kalax.0302s0010, Kalax.1667s0003, Kalax.0776s0015, Kalax.0485s0027, Kalax.0085s0106, Kalax.0003s0224, Kalax.0065s0027, Kalax.1277s0002, Kalax.0584s0026, Kalax.0054s0122, Kalax.0752s0007, Kalax.1200s0007, Kalax.1208s0006, Kalax.0104s0041, Kalax.0013s0018, Kalax.0092s0029, Kalax.0254s0028, Kalax.1002s0010, Kalax.0075s0034, Kalax.0360s0032,
Kalax.0298s0010, Kalax.0613s0020, Kalax.0403s0006, Kalax.1062s0002, Kalax.0781s0019, Kalax.0735s0014, Kalax.0258s0052, Kalax.0256s0036, Kalax.0038s0102, Kalax.1147s0002, Kalax.0414s0023, Kalax.0466s0009, Kalax.0516s0028, Kalax.0497s0006, Kalax.0050s0099, Kalax.0658s0001, Kalax.0341s0050, Kalax.0066s0095, Kalax.0109s0042, Kalax.0300s0032, Kalax.0022s0008, Kalax.0244s0016, Kalax.0390s0015, Kalax.0013s0103, Kalax.0355s0008,
Kalax.0408s0042, Kalax.0862s0005, Kalax.0039s0049, Kalax.0119s0001, Kalax.0032s0049, Kalax.0082s0018, Kalax.0230s0043, Kalax.0290s0006, Kalax.0738s0003, Kalax.0010s0031, Kalax.1378s0001, Kalax.1084s0002, Kalax.0168s0009, Kalax.0412s0026, Kalax.0321s0033, Kalax.0047s0015, Kalax.0279s0012, Kalax.0327s0042, Kalax.0513s0010, Kalax.0623s0023, Kalax.1011s0004, Kalax.0006s0187, Kalax.0621s0034, Kalax.0041s0141, Kalax.0298s0064,
Kalax.0378s0021, Kalax.0130s0085, Kalax.0479s0022, Kalax.0284s0038, Kalax.0033s0077, Kalax.0040s0008, Kalax.0302s0025, Kalax.0147s0066, Kalax.0005s0243, Kalax.1150s0003, Kalax.0670s0033, Kalax.0872s0002, Kalax.1063s0010, Kalax.0322s0024, Kalax.1015s0007, Kalax.1043s0008, Kalax.0288s0024, Kalax.0186s0034, Kalax.0038s0166, Kalax.0186s0037, Kalax.0879s0005, Kalax.0041s0076, Kalax.0031s0097, Kalax.1351s0003, Kalax.0136s0073,
Kalax.0134s0026, Kalax.0148s0020, Kalax.0069s0057, Kalax.0098s0061, Kalax.0136s0074, Kalax.1103s0005, Kalax.0805s0017, Kalax.0057s0009, Kalax.1493s0008, Kalax.0328s0011, Kalax.0342s0033, Kalax.0578s0008, Kalax.0785s0028, Kalax.0144s0008, Kalax.0265s0018, Kalax.0441s0015, Kalax.0147s0067, Kalax.0605s0013, Kalax.0014s0146, Kalax.0044s0082, Kalax.0081s0055, Kalax.0067s0044, Kalax.0302s0029, Kalax.0095s0008, Kalax.1383s0001,
Kalax.0669s0010, Kalax.0434s0025, Kalax.0005s0306, Kalax.0110s0004, Kalax.0227s0039, Kalax.0164s0065, Kalax.0023s0057, Kalax.0270s0002, Kalax.0227s0022, Kalax.0030s0017, Kalax.0051s0100, Kalax.0369s0034, Kalax.1091s0010, Kalax.0096s0084, Kalax.0094s0011, Kalax.0421s0048, Kalax.0266s0034, Kalax.1479s0002, Kalax.0116s0063, Kalax.0856s0004, Kalax.0001s0097, Kalax.0063s0095, Kalax.0143s0035, Kalax.0053s0083, Kalax.0105s0026,
Kalax.0507s0016, Kalax.0132s0061, Kalax.0057s0139, Kalax.0041s0068, Kalax.0571s0013, Kalax.0019s0029, Kalax.0072s0032, Kalax.0696s0007, Kalax.0294s0027, Kalax.0202s0009, Kalax.0236s0022, Kalax.0648s0005, Kalax.0371s0020, Kalax.0202s0035, Kalax.0522s0041, Kalax.0116s0009, Kalax.0964s0006, Kalax.0048s0020, Kalax.0012s0224, Kalax.0055s0083, Kalax.1007s0006, Kalax.0015s0071, Kalax.0237s0009, Kalax.0136s0103, Kalax.0056s0126,
Kalax.0058s0097, Kalax.0136s0077, Kalax.1055s0009, Kalax.0039s0176, Kalax.0254s0045, Kalax.0317s0016, Kalax.0034s0020, Kalax.0032s0081, Kalax.0052s0121, Kalax.0324s0020, Kalax.0069s0012, Kalax.1170s0001, Kalax.0048s0038, Kalax.0025s0087, Kalax.0030s0035, Kalax.0004s0312, Kalax.1074s0010, Kalax.0042s0019, Kalax.0337s0032, Kalax.0875s0005, Kalax.0105s0025, Kalax.0182s0031, Kalax.1470s0002, Kalax.0172s0004, Kalax.0186s0051,
Kalax.0232s0023, Kalax.0097s0104, Kalax.0870s0017, Kalax.0680s0002, Kalax.0870s0006, Kalax.1172s0003, Kalax.0631s0016, Kalax.0180s0031, Kalax.0038s0003, Kalax.0225s0017, Kalax.1005s0006, Kalax.0019s0041, Kalax.1071s0009, Kalax.0003s0019, Kalax.0184s0004, Kalax.0490s0012, Kalax.0009s0050, Kalax.0075s0045, Kalax.0006s0232, Kalax.0382s0008, Kalax.0724s0021, Kalax.0204s0057, Kalax.0002s0017, Kalax.1092s0014, Kalax.0319s0032,
Kalax.0878s0007, Kalax.0446s0030, Kalax.0324s0007, Kalax.1325s0009, Kalax.0269s0045, Kalax.0174s0042, Kalax.0084s0029, Kalax.0717s0007, Kalax.0037s0057, Kalax.0097s0032, Kalax.0470s0013, Kalax.0137s0031, Kalax.0210s0050, Kalax.0156s0029, Kalax.0013s0014, Kalax.0919s0010, Kalax.1623s0002, Kalax.0433s0005, Kalax.0280s0045, Kalax.0621s0009, Kalax.0013s0086, Kalax.0178s0084, Kalax.0549s0017, Kalax.0003s0003, Kalax.0381s0007,
Kalax.0682s0010, Kalax.0522s0026, Kalax.0718s0017, Kalax.0605s0021, Kalax.0104s0002, Kalax.0252s0039, Kalax.0067s0117, Kalax.0020s0093, Kalax.0017s0049, Kalax.0340s0018, Kalax.1841s0001, Kalax.0060s0100, Kalax.0481s0007, Kalax.0669s0016, Kalax.0024s0071, Kalax.0498s0013, Kalax.0051s0111, Kalax.0899s0005, Kalax.0114s0070, Kalax.0328s0016, Kalax.0049s0067, Kalax.0232s0041, Kalax.0005s0307, Kalax.0038s0019, Kalax.0163s0037,
Kalax.0948s0003, Kalax.0012s0256, Kalax.0020s0116, Kalax.0249s0018, Kalax.1005s0001, Kalax.1726s0001, Kalax.0201s0033, Kalax.0001s0094, Kalax.1038s0006, Kalax.0786s0002, Kalax.0065s0065, Kalax.0010s0243, Kalax.0425s0007, Kalax.0006s0172, Kalax.0633s0016, Kalax.0230s0032, Kalax.0478s0014, Kalax.0691s0008, Kalax.0322s0010, Kalax.0234s0070, Kalax.0030s0136, Kalax.0510s0013, Kalax.0978s0005, Kalax.0001s0267, Kalax.0278s0005,
Kalax.0271s0022, Kalax.0353s0018, Kalax.0044s0050, Kalax.0713s0005, Kalax.0017s0104, Kalax.0034s0009, Kalax.0132s0021, Kalax.0294s0029, Kalax.0846s0008, Kalax.0009s0076, Kalax.0019s0104, Kalax.0710s0010, Kalax.0278s0010, Kalax.0007s0131, Kalax.0183s0016, Kalax.0173s0054, Kalax.0267s0032, Kalax.0004s0172, Kalax.0177s0073, Kalax.0004s0304, Kalax.1217s0009, Kalax.0741s0010, Kalax.0109s0067, Kalax.0060s0142, Kalax.0987s0011,
Kalax.0130s0078, Kalax.0229s0060, Kalax.0312s0015, Kalax.0463s0006, Kalax.0036s0113, Kalax.0195s0015, Kalax.0002s0135, Kalax.0101s0061, Kalax.0010s0252, Kalax.0932s0003, Kalax.0345s0012, Kalax.0516s0030, Kalax.1579s0003, Kalax.0335s0052, Kalax.0750s0005, Kalax.0075s0008, Kalax.1137s0005, Kalax.0030s0122, Kalax.0015s0066, Kalax.0130s0083, Kalax.1092s0005, Kalax.0370s0017, Kalax.0687s0015, Kalax.0434s0033, Kalax.0017s0149,
Kalax.0783s0022, Kalax.0773s0020, Kalax.0170s0026, Kalax.0114s0115, Kalax.0096s0026, Kalax.0506s0016, Kalax.0531s0011, Kalax.0041s0131, Kalax.1876s0001, Kalax.0505s0019, Kalax.0011s0182, Kalax.0522s0042, Kalax.1043s0010, Kalax.0032s0103, Kalax.0109s0026, Kalax.0002s0026, Kalax.0056s0096, Kalax.0383s0024, Kalax.0054s0099, Kalax.0067s0011, Kalax.0669s0031, Kalax.0102s0034, Kalax.0032s0152, Kalax.0035s0062, Kalax.0024s0066,
Kalax.0280s0038, Kalax.0445s0021, Kalax.0298s0022, Kalax.0015s0137, Kalax.0362s0025, Kalax.0239s0038, Kalax.0002s0327, Kalax.0390s0009, Kalax.0397s0002, Kalax.0201s0032, Kalax.0707s0008, Kalax.0333s0040, Kalax.0646s0029, Kalax.0022s0100, Kalax.0681s0020, Kalax.0710s0011, Kalax.0661s0012, Kalax.0003s0223, Kalax.0105s0070, Kalax.0068s0062, Kalax.0006s0140, Kalax.0124s0070, Kalax.1115s0006, Kalax.0366s0002, Kalax.0126s0065,
Kalax.0420s0010, Kalax.0013s0101, Kalax.0053s0013, Kalax.0165s0015, Kalax.0096s0029, Kalax.0258s0056, Kalax.0493s0047, Kalax.0088s0061, Kalax.0040s0075, Kalax.1424s0001, Kalax.0204s0052, Kalax.0037s0097, Kalax.0015s0018, Kalax.0077s0021, Kalax.0006s0017, Kalax.0266s0045, Kalax.0234s0015, Kalax.0009s0199, Kalax.0092s0002, Kalax.0547s0001, Kalax.0782s0012, Kalax.0030s0105, Kalax.0361s0012, Kalax.0004s0159, Kalax.0002s0315,
Kalax.0470s0002, Kalax.0205s0034, Kalax.0044s0104, Kalax.0029s0044, Kalax.0487s0012, Kalax.0631s0017, Kalax.0324s0008, Kalax.1576s0003, Kalax.0170s0063, Kalax.0057s0128, Kalax.0258s0079, Kalax.0277s0036, Kalax.0499s0006, Kalax.0210s0006, Kalax.0481s0030, Kalax.0012s0142, Kalax.0033s0099, Kalax.0015s0043, Kalax.0464s0040, Kalax.0928s0009, Kalax.0901s0005, Kalax.0002s0231, Kalax.0550s0012, Kalax.0587s0010, Kalax.0346s0019,
Kalax.0388s0002, Kalax.0062s0013, Kalax.0426s0036, Kalax.0793s0009, Kalax.0053s0117, Kalax.1074s0013, Kalax.1253s0001, Kalax.0856s0014, Kalax.1325s0010, Kalax.0097s0022, Kalax.0317s0007, Kalax.0073s0085, Kalax.0375s0054, Kalax.0092s0026, Kalax.0325s0017, Kalax.0001s0224, Kalax.0959s0005, Kalax.0064s0019, Kalax.0229s0018, Kalax.0173s0057, Kalax.0159s0011, Kalax.0493s0015, Kalax.1058s0002, Kalax.0060s0070, Kalax.0054s0005,
Kalax.0022s0101, Kalax.0132s0019, Kalax.0165s0051, Kalax.0018s0014, Kalax.0241s0062, Kalax.0036s0158, Kalax.0889s0005, Kalax.0001s0158, Kalax.0049s0139, Kalax.0832s0004, Kalax.0004s0168, Kalax.0022s0085, Kalax.0023s0144, Kalax.0013s0056, Kalax.0621s0003, Kalax.0831s0009, Kalax.0038s0002, Kalax.0060s0147, Kalax.0061s0003, Kalax.0011s0062, Kalax.0350s0002, Kalax.0505s0010, Kalax.0125s0028, Kalax.1268s0004, Kalax.0402s0027,
Kalax.0181s0004, Kalax.0157s0056, Kalax.0063s0143, Kalax.1043s0007, Kalax.0289s0010, Kalax.0335s0043, Kalax.0394s0014, Kalax.0128s0075, Kalax.0002s0314, Kalax.0164s0057, Kalax.0942s0006, Kalax.0110s0049, Kalax.0049s0089, Kalax.0006s0164, Kalax.0365s0027, Kalax.0371s0013, Kalax.0205s0073, Kalax.0172s0018, Kalax.0163s0011, Kalax.0259s0036, Kalax.0156s0011, Kalax.0300s0042, Kalax.0060s0010, Kalax.0020s0046, Kalax.0568s0011,
Kalax.0010s0011, Kalax.1031s0015, Kalax.0322s0011, Kalax.0225s0059, Kalax.0102s0094, Kalax.0008s0199, Kalax.0200s0017, Kalax.0027s0103, Kalax.0385s0010, Kalax.0267s0009, Kalax.0369s0031, Kalax.0634s0009, Kalax.0115s0089, Kalax.0931s0010, Kalax.0093s0054, Kalax.0090s0053, Kalax.0206s0062, Kalax.0054s0086, Kalax.0198s0044, Kalax.0596s0004, Kalax.0038s0107, Kalax.0863s0008, Kalax.0302s0002, Kalax.0011s0060, Kalax.0437s0002,
Kalax.0263s0058, Kalax.0578s0002, Kalax.0187s0003, Kalax.0680s0016, Kalax.0014s0088, Kalax.0323s0015, Kalax.0646s0019, Kalax.0209s0003, Kalax.0651s0015, Kalax.0160s0009, Kalax.0035s0109, Kalax.0358s0003, Kalax.0333s0029, Kalax.0128s0035, Kalax.0598s0017, Kalax.1401s0002, Kalax.0197s0030, Kalax.1044s0001, Kalax.0260s0038, Kalax.1268s0006, Kalax.0545s0005, Kalax.0019s0020, Kalax.0875s0007, Kalax.0061s0102, Kalax.0022s0197,
Kalax.0522s0007, Kalax.0034s0010, Kalax.0011s0117, Kalax.0259s0022, Kalax.0566s0016, Kalax.0803s0025, Kalax.0511s0007, Kalax.0040s0108, Kalax.0002s0011, Kalax.0352s0054, Kalax.1379s0006, Kalax.0174s0021, Kalax.0041s0132, Kalax.0601s0005, Kalax.0229s0014, Kalax.0040s0010, Kalax.0035s0102, Kalax.0339s0028, Kalax.0938s0008, Kalax.0423s0026, Kalax.0843s0015, Kalax.0060s0069, Kalax.1228s0002, Kalax.0038s0175, Kalax.0983s0005,
Kalax.0216s0035, Kalax.0586s0022, Kalax.0730s0005, Kalax.0028s0061, Kalax.0012s0020, Kalax.0159s0061, Kalax.0626s0017, Kalax.0580s0012, Kalax.0002s0227, Kalax.0555s0013, Kalax.0843s0010, Kalax.0697s0007, Kalax.0170s0059, Kalax.0490s0013, Kalax.0041s0140, Kalax.0585s0020, Kalax.0148s0049, Kalax.0211s0039, Kalax.0493s0007, Kalax.0314s0004, Kalax.0927s0003, Kalax.0379s0026, Kalax.0375s0031, Kalax.0001s0079, Kalax.0961s0004,
Kalax.0107s0015, Kalax.0011s0028, Kalax.0785s0023, Kalax.0359s0007, Kalax.0151s0049, Kalax.0556s0024, Kalax.0038s0018, Kalax.1211s0010, Kalax.0199s0068, Kalax.0006s0213, Kalax.0016s0047, Kalax.0266s0027, Kalax.0026s0023, Kalax.0943s0002, Kalax.0835s0019, Kalax.0134s0043, Kalax.0704s0013, Kalax.1096s0011, Kalax.0014s0148, Kalax.0464s0024, Kalax.0396s0032, Kalax.0020s0045, Kalax.0143s0059, Kalax.0178s0028, Kalax.0280s0039,
Kalax.1139s0007, Kalax.1203s0004, Kalax.0004s0033, Kalax.0408s0008, Kalax.0013s0149, Kalax.0451s0031, Kalax.0451s0060, Kalax.0773s0031, Kalax.0361s0004, Kalax.0350s0021, Kalax.1148s0007, Kalax.0839s0005, Kalax.0072s0045, Kalax.0554s0011, Kalax.0066s0035, Kalax.0119s0021, Kalax.0119s0022, Kalax.1097s0002, Kalax.0325s0016, Kalax.0001s0035, Kalax.0487s0033, Kalax.0763s0002, Kalax.0036s0160, Kalax.0001s0078, Kalax.0708s0006,
Kalax.0126s0041, Kalax.0006s0129, Kalax.0104s0019, Kalax.0670s0030, Kalax.0533s0005, Kalax.0058s0031, Kalax.0632s0013, Kalax.0001s0124, Kalax.0872s0013, Kalax.0005s0296, Kalax.0155s0052, Kalax.0008s0001, Kalax.0267s0049, Kalax.0134s0006, Kalax.0262s0025, Kalax.0696s0008, Kalax.0288s0025, Kalax.0558s0006, Kalax.0782s0010, Kalax.0052s0066, Kalax.0063s0096, Kalax.0406s0015, Kalax.0287s0047, Kalax.1339s0004, Kalax.0328s0026,
Kalax.0243s0009, Kalax.0002s0025, Kalax.0253s0052, Kalax.0211s0013, Kalax.1016s0009, Kalax.0039s0093, Kalax.0013s0094, Kalax.0476s0051, Kalax.0289s0044, Kalax.0004s0141, Kalax.0061s0076, Kalax.0205s0002, Kalax.0016s0232, Kalax.0254s0034, Kalax.0130s0024, Kalax.0282s0004, Kalax.0092s0108, Kalax.0507s0019, Kalax.0280s0044, Kalax.0177s0087, Kalax.0363s0042, Kalax.0135s0083, Kalax.0266s0044, Kalax.0097s0033, Kalax.0401s0011,
Kalax.0140s0033, Kalax.0092s0030, Kalax.0111s0050, Kalax.0621s0010, Kalax.0006s0229, Kalax.0303s0007, Kalax.0136s0053, Kalax.0161s0040, Kalax.0119s0016, Kalax.1389s0004, Kalax.0178s0080, Kalax.0677s0020, Kalax.0307s0016, Kalax.1134s0004, Kalax.0031s0090, Kalax.0931s0002, Kalax.0189s0053, Kalax.0006s0245, Kalax.0168s0073, Kalax.0349s0005, Kalax.0815s0004, Kalax.0146s0082, Kalax.0311s0005, Kalax.0297s0006, Kalax.0012s0160,
Kalax.0200s0037, Kalax.0192s0054, Kalax.0140s0039, Kalax.0060s0044, Kalax.0009s0192, Kalax.0263s0019, Kalax.0016s0096, Kalax.1103s0004, Kalax.0745s0008, Kalax.1289s0005, Kalax.0092s0100, Kalax.1046s0007, Kalax.0343s0003, Kalax.0177s0050, Kalax.0696s0023, Kalax.0773s0022, Kalax.0825s0007, Kalax.0719s0001, Kalax.0655s0013, Kalax.0465s0013, Kalax.0983s0011, Kalax.0024s0072, Kalax.0036s0014, Kalax.0002s0251, Kalax.1148s0004,
Kalax.0638s0026, Kalax.0143s0040, Kalax.0509s0021, Kalax.0153s0037, Kalax.0010s0083, Kalax.0034s0081, Kalax.0182s0046, Kalax.0266s0042, Kalax.0307s0043, Kalax.0528s0009, Kalax.0004s0103, Kalax.0213s0056, Kalax.0046s0038, Kalax.0036s0157, Kalax.0023s0150, Kalax.0036s0155, Kalax.0445s0036, Kalax.0299s0035, Kalax.0375s0028, Kalax.0756s0006, Kalax.1227s0002, Kalax.0002s0113, Kalax.0493s0045, Kalax.0646s0017, Kalax.0022s0037,
Kalax.0369s0032, Kalax.0349s0033, Kalax.0019s0094, Kalax.0041s0032, Kalax.0079s0062, Kalax.0303s0017, Kalax.0038s0138, Kalax.0186s0016, Kalax.0053s0012, Kalax.0238s0060, Kalax.0034s0028, Kalax.0472s0015, Kalax.1210s0006, Kalax.0198s0011, Kalax.0822s0018, Kalax.0329s0046, Kalax.0341s0059, Kalax.0233s0027, Kalax.0132s0057, Kalax.0229s0044, Kalax.0030s0049, Kalax.0169s0048, Kalax.0931s0009, Kalax.0032s0034, Kalax.0001s0030,
Kalax.1142s0008, Kalax.0023s0009, Kalax.0091s0030, Kalax.0073s0084, Kalax.0662s0018, Kalax.0328s0009, Kalax.0413s0011, Kalax.0827s0002, Kalax.0386s0009, Kalax.0172s0052, Kalax.0126s0015, Kalax.0076s0029, Kalax.0706s0001, Kalax.0009s0219, Kalax.0170s0040, Kalax.0045s0107, Kalax.0007s0129, Kalax.0131s0038, Kalax.0003s0027, Kalax.0108s0070, Kalax.0558s0007, Kalax.0555s0015, Kalax.0230s0017, Kalax.0276s0030, Kalax.0034s0022,
Kalax.0608s0038, Kalax.1264s0002, Kalax.0032s0145, Kalax.0554s0015, Kalax.0004s0282, Kalax.0910s0009, Kalax.1027s0004, Kalax.0089s0045, Kalax.1415s0004, Kalax.0536s0001, Kalax.1327s0005, Kalax.0242s0021, Kalax.0226s0029, Kalax.0382s0011, Kalax.0049s0081, Kalax.0785s0029, Kalax.0165s0063, Kalax.0288s0031, Kalax.0119s0011, Kalax.0655s0014, Kalax.0191s0055, Kalax.0010s0143, Kalax.0161s0037, Kalax.0065s0037, Kalax.0267s0015,
Kalax.0159s0002, Kalax.0105s0031, Kalax.0677s0018, Kalax.1033s0001, Kalax.0115s0063, Kalax.0773s0027, Kalax.1125s0004, Kalax.0012s0193, Kalax.0309s0028, Kalax.0033s0098, Kalax.0203s0039, Kalax.0775s0003, Kalax.0189s0072, Kalax.0223s0035, Kalax.0172s0016, Kalax.0006s0193, Kalax.0253s0034, Kalax.0049s0082, Kalax.0136s0082, Kalax.0042s0102, Kalax.0002s0030, Kalax.0640s0017, Kalax.0026s0108, Kalax.0745s0010, Kalax.0964s0014,
Kalax.0457s0034, Kalax.0550s0017, Kalax.0142s0017, Kalax.0807s0006, Kalax.0586s0028, Kalax.0308s0004, Kalax.0478s0009, Kalax.1283s0001, Kalax.0434s0024, Kalax.0011s0207, Kalax.0052s0014, Kalax.0126s0069, Kalax.0155s0048, Kalax.0189s0038, Kalax.0745s0007, Kalax.1396s0005, Kalax.0860s0003, Kalax.0020s0070, Kalax.0115s0012, Kalax.0023s0166, Kalax.0327s0007, Kalax.0981s0006, Kalax.0529s0019, Kalax.0092s0024, Kalax.0047s0038,
Kalax.0042s0155, Kalax.0922s0002, Kalax.0308s0031, Kalax.0333s0057, Kalax.0326s0032, Kalax.0763s0008, Kalax.0002s0243, Kalax.0276s0024, Kalax.0115s0059, Kalax.0471s0021, Kalax.0757s0008, Kalax.0264s0029, Kalax.1304s0005, Kalax.0352s0018, Kalax.0015s0157, Kalax.0434s0027, Kalax.0202s0008, Kalax.0164s0060, Kalax.0090s0009, Kalax.1140s0001, Kalax.0244s0014, Kalax.0016s0145, Kalax.0324s0023, Kalax.0315s0017, Kalax.0046s0098
